A KEGG organism pathway
Organism: Pseudomonas soli (Prokaryotes > Bacteria > other Gammaproteobacteria > Pseudomonas)
The steps and any description are KEGG's general ones. This genome's genes are matched to them by orthology.

## Reaction sequence 1
1. Uracil <=> 5,6-Dihydrouracil. 5,6-Dihydrouracil + NAD+ <=> Uracil + NADH + H+ (R00977, EC 1.3.1.1). Catalysed by dihydropyrimidine dehydrogenase (NAD+) subunit PreT: O165_005880; dihydropyrimidine dehydrogenase (NAD+) subunit PreA: O165_005885.
2. 5,6-Dihydrouracil <=> 3-Ureidopropionate. 5,6-Dihydrouracil + H2O <=> 3-Ureidopropionate (R02269, EC 3.5.2.2). Catalysed by dihydropyrimidinase: O165_005875.
3. 3-Ureidopropionate <=> beta-Alanine. 3-Ureidopropionate + H2O <=> beta-Alanine + CO2 + Ammonia (R00905, EC 3.5.1.6). Catalysed by beta-ureidopropionase / N-carbamoyl-L-amino-acid hydrolase: O165_006785, O165_005260, O165_005865.
4. New starting compound: Thymine => (R)-5,6-Dihydrothymine. (R)-5,6-Dihydrothymine + NAD+ <=> Thymine + NADH + H+ (R11026, EC 1.3.1.1). Catalysed by dihydropyrimidine dehydrogenase (NAD+) subunit PreT: O165_005880; dihydropyrimidine dehydrogenase (NAD+) subunit PreA: O165_005885.
5. (R)-5,6-Dihydrothymine => (R)-3-Ureidoisobutyrate. (R)-5,6-Dihydrothymine + H2O <=> (R)-3-Ureidoisobutyrate (R03055, EC 3.5.2.2). Catalysed by dihydropyrimidinase: O165_005875.
6. (R)-3-Ureidoisobutyrate => (R)-3-Amino-2-methylpropanoate. (R)-3-Ureidoisobutyrate + H2O <=> (R)-3-Amino-2-methylpropanoate + CO2 + Ammonia (R04666, EC 3.5.1.6). Catalysed by beta-ureidopropionase / N-carbamoyl-L-amino-acid hydrolase: O165_006785, O165_005260, O165_005865.

## Further reactions
  Propanoyl-CoA <=> Propenoyl-CoA. Electron-transferring flavoprotein + Propanoyl-CoA <=> Reduced electron-transferring flavoprotein + Propenoyl-CoA (R04432, EC 1.3.8.1). Catalysed by butyryl-CoA dehydrogenase: O165_014290.
  Propenoyl-CoA <=> 3-Hydroxypropionyl-CoA. 3-Hydroxypropionyl-CoA <=> Propenoyl-CoA + H2O (R03045, EC 4.2.1.17). Catalysed by enoyl-CoA hydratase: O165_009560, O165_014285, O165_009855, O165_024265; 3-hydroxyacyl-CoA dehydrogenase / enoyl-CoA hydratase / 3-hydroxybutyryl-CoA epimerase / enoyl-CoA isomerase: fadB (O165_004555).
  3-Oxopropanoate => Acetyl-CoA. 3-Oxopropanoate + CoA + NAD+ <=> Acetyl-CoA + CO2 + NADH + H+ (R00705, EC 1.2.1.18, 1.2.1.27). Catalysed by malonate-semialdehyde dehydrogenase (acetylating) / methylmalonate-semialdehyde dehydrogenase: O165_019130, O165_027255.
  3-Oxopropanoate => Acetyl-CoA. 3-Oxopropanoate + CoA + NADP+ <=> Acetyl-CoA + CO2 + NADPH + H+ (R00706, EC 1.2.1.18). Catalysed by malonate-semialdehyde dehydrogenase (acetylating) / methylmalonate-semialdehyde dehydrogenase: O165_019130, O165_027255.
  3-Oxopropanoate <=> beta-Alanine. L-Alanine + 3-Oxopropanoate <=> Pyruvate + beta-Alanine (R00907, EC 2.6.1.18). Catalysed by beta-alanine--pyruvate transaminase: O165_019135.
  beta-Alanine => Pantothenate. ATP + (R)-Pantoate + beta-Alanine <=> AMP + Diphosphate + Pantothenate (R02473, EC 6.3.2.1). Catalysed by pantoate--beta-alanine ligase: O165_019615.
  4-Aminobutyraldehyde => 4-Aminobutanoate. 4-Aminobutyraldehyde + NAD+ + H2O <=> 4-Aminobutanoate + NADH + H+ (R02549, EC 1.2.1.19). Catalysed by aminobutyraldehyde dehydrogenase: O165_000600, O165_007935.

## Compounds on the reference map, across all species
Acetyl-CoA; L-Aspartate; Malonyl-CoA; beta-Alanine; Propanoyl-CoA; Uracil; L-Histidine; 3-Oxopropanoate; Spermidine; 4-Aminobutanoate; Malonate; Carnosine; 5,6-Dihydrouracil; 4-Aminobutyraldehyde; Spermine; Propynoate; Pantothenate; Propenoyl-CoA; 1,3-Diaminopropane; 3-Hydroxypropanoate; N-Acetyl-beta-alanine; beta-Alanyl-N(pi)-methyl-L-histidine; beta-Alanyl-CoA; 3-Ureidopropionate; D-4'-Phosphopantothenate; Quinolinate; beta-Alanyl-L-arginine; beta-Alanyl-L-lysine; 3-Aminopropanal; 3-Hydroxypropionyl-CoA; beta-Nitropropanoate; 3-Aminopropiononitrile

The pathway described above: beta-Alanine metabolism - Pseudomonas soli
KEGG pathway pmos00410
Class: Metabolism > Metabolism of other amino acids

## Modules complete in this genome
  Pyrimidine degradation, uracil => beta-alanine, thymine => 3-aminoisobutanoate (M00046)

## Related pathways
  Fatty acid biosynthesis; Pyrimidine metabolism; Alanine, aspartate and glutamate metabolism; Arginine and proline metabolism; Cyanoamino acid metabolism; Propanoate metabolism; Pantothenate and CoA biosynthesis
